Organism: Lactuca sativa
Source: MapMan bin assignment (PLAZA 5.0)

Transporter (12):
Lsat_1_v5_gn_2_54280, Lsat_1_v5_gn_8_115821, Lsat_1_v5_gn_1_69561, Lsat_1_v5_gn_8_115781, Lsat_1_v5_gn_5_155800, Lsat_1_v5_gn_8_44041, Lsat_1_v5_gn_2_14960, Lsat_1_v5_gn_4_14360, Lsat_1_v5_gn_2_88581, Lsat_1_v5_gn_5_79980, Lsat_1_v5_gn_3_54900, Lsat_1_v5_gn_8_68601

Regulatory kinase (2):
Lsat_1_v5_gn_5_99040, Lsat_1_v5_gn_7_32041

Regulatory protein (1):
Lsat_1_v5_gn_4_173381

MapMan bin: Phytohormone action > auxin > transport > polar auxin transport
Identifier: 11.2.4.1
Parent bin: Phytohormone action > auxin > transport
Child terms with annotated genes: Phytohormone action > auxin > transport > polar auxin transport > auxin transporter (PIN) (12); Phytohormone action > auxin > transport > polar auxin transport > regulatory kinase (PINOID) (2); Phytohormone action > auxin > transport > polar auxin transport > regulatory protein (BIG) (1)
